Organism: Ascobolus immersus RN42. Proteins placed by automatic annotation (unreviewed entries).

Sub-pathway: (S)-malate from isocitrate
Step 2 of 2: malate synthase (EC 2.3.3.9). Genes: BJ508DRAFT_414494 (A0A3N4IC99)
  glyoxylate + acetyl-CoA + H2O = (S)-malate + CoA + H(+) [RHEA:18181]

Pathway: glyoxylate cycle (carbohydrate metabolism) in Ascobolus immersus RN42.
